MapMan bin: Solute transport > carrier-mediated transport > maltose transporter (MEX)
Species: Oryza brachyantha
Database: MapMan bin assignment (PLAZA 5.0)
Identifier: 24.2.14
Parent bin: Solute transport > carrier-mediated transport

Genes assigned to this bin (1):
- LOC102707212 (maltose excess protein 1-like, chloroplastic)
